Protein biosynthesis > mRNA quality control > NMD Nonsense-Mediated Decay
Solanum lycopersicum, MapMan bin assignment (PLAZA 5.0)

Identifier: 17.3.2
Parent bin: Protein biosynthesis > mRNA quality control
Child terms with annotated genes: Protein biosynthesis > mRNA quality control > NMD Nonsense-Mediated Decay > eRF1-eRF3 aberrant mRNA detection complex (5); Protein biosynthesis > mRNA quality control > NMD Nonsense-Mediated Decay > SMG1C protein kinase complex (3); Protein biosynthesis > mRNA quality control > NMD Nonsense-Mediated Decay > effector protein (UPF1) (2); Protein biosynthesis > mRNA quality control > NMD Nonsense-Mediated Decay > co-effector protein (UPF2) (1); Protein biosynthesis > mRNA quality control > NMD Nonsense-Mediated Decay > co-effector protein (UPF3) (2); Protein biosynthesis > mRNA quality control > NMD Nonsense-Mediated Decay > effector protein (SMG7) (2)

Protein biosynthesis > mRNA quality control > NMD Nonsense-Mediated Decay > eRF1-eRF3 aberrant mRNA detection complex (5):
Solyc06g069020.4, Solyc07g006130.3, Solyc05g055210.3, Solyc11g006660.3, Solyc12g010520.3

Protein biosynthesis > mRNA quality control > NMD Nonsense-Mediated Decay > SMG1C protein kinase complex (3):
LOC101264474, LOC101268042, LOC101268477

Protein biosynthesis > mRNA quality control > NMD Nonsense-Mediated Decay > effector protein (UPF1) (2):
LOC101257199 LOC101258879

Protein biosynthesis > mRNA quality control > NMD Nonsense-Mediated Decay > co-effector protein (UPF2) (1):
- Solyc04g049770.4

Protein biosynthesis > mRNA quality control > NMD Nonsense-Mediated Decay > co-effector protein (UPF3) (2):
LOC101264766, Solyc10g044450.3

Protein biosynthesis > mRNA quality control > NMD Nonsense-Mediated Decay > effector protein (SMG7) (2):
Solyc12g019960.2 LOC101244332
